Afu_draft (panAsp-GEM): chanoclavine I aldehyde biosynthesis
Organism: Aspergillus fumigatus
4 reactions and 2 genes.
The model file names no subsystems; reactions are grouped by the subsystem or pathway that their identifiers have in BiGG, VMH, KEGG or MetaCyc, so a group may be only a fragment of its pathway.

- L-tryptophan + dimethylallyl diphosphate <-> diphosphate + 4-(3-methylbut-2-enyl)-L-tryptophan in the nucleus. Dimethylallyl-diphosphate:L-tryptophan dimethylallyltransferase (EC 2.5.1.34), encoded by cluster_7855.
- S-adenosyl-L-methionine + 4-(3-methylbut-2-enyl)-L-tryptophan -> S-adenosyl-L-homocysteine + 4-Dimethylallyl-L-abrine in the nucleus. S-adenosyl-L-methionine:4-(3-methylbut-2-enyl)-L-tryptophan N-methyltransferase (EC 2.1.1.261), encoded by cluster_10876.
- L-tryptophan + dimethylallyl diphosphate <-> diphosphate + 4-(3-methylbut-2-enyl)-L-tryptophan in the mitochondrion. Dimethylallyl-diphosphate:L-tryptophan dimethylallyltransferase (EC 2.5.1.34), encoded by cluster_7855.
- S-adenosyl-L-methionine + 4-(3-methylbut-2-enyl)-L-tryptophan -> S-adenosyl-L-homocysteine + 4-Dimethylallyl-L-abrine in the cytoplasm. S-adenosyl-L-methionine:4-(3-methylbut-2-enyl)-L-tryptophan N-methyltransferase (EC 2.1.1.261), encoded by cluster_10876.

Genes: cluster_7855, cluster_10876